Protein translocation > mitochondrion > inner mitochondrion membrane TIM translocation system > component Tim23
Petunia axillaris, MapMan bin assignment (PLAZA 5.0)

Identifier: 23.2.3.5
Parent bin: Protein translocation > mitochondrion > inner mitochondrion membrane TIM translocation system

Genes assigned to this bin (1):
- Peaxi162Scf00038g00179
